# Glutathione metabolism - Bacillus cytotoxicus
KEGG pathway bcy00480
Organism: Bacillus cytotoxicus (Prokaryotes > Bacteria > Bacilli > Bacillus)
Genes are placed on KEGG's reference pathway by orthology. The organism may not use every step.
Class: Metabolism > Metabolism of other amino acids

Reactions
- 5-Oxoproline => L-Glutamate. ATP + 5-Oxoproline + 2 H2O <=> ADP + Orthophosphate + L-Glutamate (R00251, EC 3.5.2.9). Catalysed by 5-oxoprolinase (ATP-hydrolysing) subunit A: Bcer98_2060.
- Glutathione => Glutathione disulfide. Hydrogen peroxide + 2 Glutathione <=> Glutathione disulfide + 2 H2O (R00274, EC 1.11.1.9). Catalysed by glutathione peroxidase: Bcer98_1597.
- Cys-Gly => Glycine + L-Cysteine. Cys-Gly + H2O <=> L-Cysteine + Glycine (R00899, EC 3.4.11.1, 3.4.13.-). Catalysed by leucyl aminopeptidase: Bcer98_3532; dipeptidase D: Bcer98_1800.
- R-S-Cysteinylglycine => S-Substituted L-cysteine + Glycine. R-S-Cysteinylglycine + H2O <=> S-Substituted L-cysteine + Glycine (R04951, EC 3.4.11.1, 3.4.13.-). Catalysed by leucyl aminopeptidase: Bcer98_3532; dipeptidase D: Bcer98_1800.
- NADP+ => NADPH. Isocitrate + NADP+ <=> 2-Oxoglutarate + CO2 + NADPH + H+ (R00267, EC 1.1.1.42). Catalysed by isocitrate dehydrogenase: Bcer98_3277.
- NADP+ => NADPH. 6-Phospho-D-gluconate + NADP+ <=> D-Ribulose 5-phosphate + CO2 + NADPH + H+ (R01528, EC 1.1.1.44). Catalysed by 6-phosphogluconate dehydrogenase: Bcer98_1665.
- Putrescine => Spermidine. S-Adenosylmethioninamine + Putrescine <=> 5'-Methylthioadenosine + Spermidine (R01920, EC 2.5.1.16). Catalysed by spermidine synthase: Bcer98_3884.
- Cadaverine => Aminopropylcadaverine. S-Adenosylmethioninamine + Cadaverine <=> 5'-Methylthioadenosine + Aminopropylcadaverine (R08359, EC 2.5.1.16). Catalysed by spermidine synthase: Bcer98_3884.
